A KEGG organism pathway
Organism: Pseudomonas alvandae SWRI17 (Prokaryotes > Bacteria > other Gammaproteobacteria > Pseudomonas)
Projected from a reference pathway through KEGG orthologs, so not all of it need apply to this organism.

[Reaction sequence 1 (genes listed for only part of it)]
Step 1: D-Glucose 1-phosphate => ADP-glucose. Reaction R00948. No gene is listed for this step.
Step 2: ADP-glucose => Amylose. ADP-glucose + Amylose <=> ADP + Amylose (R02421, EC 2.4.1.21). Catalysed by starch synthase: glgA (KSS97_13250).
Step 3: Amylose <=> Starch (R02110, EC 2.4.1.18). Catalysed by 1,4-alpha-glucan branching enzyme: glgB (KSS97_10955).
Step 4: Starch => Maltodextrin. Starch + n H2O <=> (n+1) Maltodextrin (R11261, EC 3.2.1.68). Catalysed by isoamylase: glgX (KSS97_13225).
Step 5: Maltodextrin <=> 1-alpha-D-[(1->4)-alpha-D-Glucosyl](n-1)-alpha-D-glucopyranoside (R01824, EC 5.4.99.15). Catalysed by (1->4)-alpha-D-glucan 1-alpha-D-glucosylmutase: KSS97_13235.
Step 6: 1-alpha-D-[(1->4)-alpha-D-Glucosyl](n-1)-alpha-D-glucopyranoside => alpha,alpha-Trehalose. 1-alpha-D-[(1->4)-alpha-D-Glucosyl](n-1)-alpha-D-glucopyranoside + H2O <=> alpha,alpha-Trehalose + Maltodextrin (R11256, EC 3.2.1.141). Catalysed by maltooligosyltrehalose trehalohydrolase: treZ (KSS97_13245).

[Reaction sequence 2]
Step 1: Starch => D-Glucose 1-phosphate. Starch + Orthophosphate <=> Amylose + D-Glucose 1-phosphate (R02111, EC 2.4.1.1). Catalysed by glycogen phosphorylase: KSS97_02865; 4-alpha-glucanotransferase: malQ (KSS97_13240).
Step 2: D-Glucose 1-phosphate <=> D-Glucose 6-phosphate (R08639, EC 5.4.2.2). Catalysed by phosphoglucomutase: pgm (KSS97_13945); phosphomannomutase / phosphoglucomutase: KSS97_00135.

[Further reactions]
  D-Glucose 1-phosphate => UDP-glucose. UTP + D-Glucose 1-phosphate <=> Diphosphate + UDP-glucose (R00289, EC 2.7.7.9). Catalysed by UTP--glucose-1-phosphate uridylyltransferase: galU (KSS97_11805).
  D-Glucose 1-phosphate => CDP-glucose. CTP + D-Glucose 1-phosphate <=> Diphosphate + CDP-glucose (R00956, EC 2.7.7.33). Catalysed by glucose-1-phosphate cytidylyltransferase: rfbF (KSS97_21220).
  D-Glucose => D-Glucose 6-phosphate. ATP + D-Glucose <=> ADP + D-Glucose 6-phosphate (R00299, EC 2.7.1.2). Catalysed by glucokinase: KSS97_22480.
  alpha,alpha-Trehalose => D-Glucose. alpha,alpha-Trehalose + H2O <=> 2 D-Glucose (R00010, EC 3.2.1.28). Catalysed by alpha,alpha-trehalase: treA (KSS97_16475).
  D-Glucose 6-phosphate <=> D-Fructose 6-phosphate (R00771, EC 5.3.1.9). Catalysed by glucose-6-phosphate isomerase: pgi (KSS97_24685).
  alpha-Maltose 1-phosphate => Amylose. alpha-Maltose 1-phosphate + Amylose(n) <=> Orthophosphate + Amylose(n+2) (R09994, EC 2.4.99.16). Catalysed by starch synthase (maltosyl-transferring): KSS97_10945.
  Cellobiose => D-Glucose. Cellobiose + H2O <=> 2 D-Glucose (R00306, EC 3.2.1.21). Catalysed by beta-glucosidase: bglX (KSS97_22080).
  Cellodextrin => Cellobiose + D-Glucose. Cellodextrin + (n-2) H2O <=> (n-2) D-Glucose + Cellobiose (R02887, EC 3.2.1.21). Catalysed by beta-glucosidase: bglX.
  Starch <=> Dextrin + Maltose (R02112, EC 3.2.1.1). Catalysed by maltose alpha-D-glucosyltransferase / alpha-amylase: treS (KSS97_10950), KSS97_15755.
  Maltose => D-Glucose. Maltose + H2O <=> 2 D-Glucose (R00028, EC 3.2.1.20). Catalysed by alpha-glucosidase: KSS97_25945, KSS97_15760.
  Maltose <=> alpha,alpha-Trehalose (R01557, EC 5.4.99.16). Catalysed by maltose alpha-D-glucosyltransferase / alpha-amylase: treS, KSS97_15755.
  Maltose => D-Glucose + Amylose. Amylose + n D-Glucose <=> n Maltose (R05196, EC 2.4.1.25). Catalysed by 4-alpha-glucanotransferase: malQ.
  Maltodextrin => Maltose. Maltodextrin + H2O <=> Maltose (R11262, EC 3.2.1.1). Catalysed by maltose alpha-D-glucosyltransferase / alpha-amylase: treS, KSS97_15755.
  Sucrose => D-Glucose + D-Fructose. Sucrose + H2O <=> D-Fructose + D-Glucose (R00801, EC 3.2.1.20, 3.2.1.26). Catalysed by alpha-glucosidase: KSS97_25945, KSS97_15760; beta-fructofuranosidase: KSS97_16700.
  D-Fructose => D-Fructose 6-phosphate. ATP + D-Fructose <=> ADP + D-Fructose 6-phosphate (R00760, EC 2.7.1.4). Catalysed by fructokinase: KSS97_13545.
  Sucrose 6-phosphate => D-Fructose + D-Glucose 6-phosphate. Sucrose 6-phosphate + H2O <=> D-Fructose + D-Glucose 6-phosphate (R03921, EC 3.2.1.26). Catalysed by beta-fructofuranosidase: KSS97_16700.
  beta-D-Glucoside => D-Glucose. beta-D-Glucoside + H2O <=> D-Glucose + ROH (R03527, EC 3.2.1.21). Catalysed by beta-glucosidase: bglX.

Name of this pathway: Starch and sucrose metabolism - Pseudomonas alvandae SWRI17
KEGG pathway palv00500
Class: Metabolism > Carbohydrate metabolism
